Agmatine biosynthesis in Bacteroides intestinalis

Class: Amine and polyamine biosynthesis. Proteins placed by automatic annotation (unreviewed entries).

Sub-pathway: agmatine from L-arginine
Step 1 of 1: arginine decarboxylase (EC 4.1.1.19). Genes: speA (EAJ06_21655, A0A3E4KS46)
  L-arginine + H(+) = agmatine + CO2 [RHEA:17641]
